One subsystem of EMBL GEMs Sediminibacillus halophilus CGMCC 1 6199, a genome-scale metabolic model of Sediminibacillus halophilus CGMCC 1 6199: 72 reactions and 2 genes.
The model file names no subsystems; reactions are grouped by the subsystem or pathway that their identifiers have in BiGG, VMH, KEGG or MetaCyc, so a group may be only a fragment of its pathway.

reaction | equation | compartment | EC | gene rule | PMID
3 hydroxyphenylacetic acid transport via diffusion extracellular to periplasm | 3 Hydroxyphenylacetic acid [extracellular space] <=> 3 Hydroxyphenylacetic acid [periplasm] | several | - | WP_074599641.1 | -
LalaDgluMdapDala (pentapeptide) transport via diffusion (extracellular to periplasm) | L-alanine-D-glutamate-meso-2,6-diaminoheptanedioate-D-alanine [extracellular space] <=> L-alanine-D-glutamate-meso-2,6-diaminoheptanedioate-D-alanine [periplasm] | several | - | - | -
Acetate transport via diffusion (extracellular to periplasm) | Acetate [extracellular space] <=> Acetate [periplasm] | several | - | WP_074598719.1 | -
AMP transport via diffusion (extracellular to periplasm) | AMP [extracellular space] <=> AMP [periplasm] | several | - | - | -
GlcNAc-anhMurNAc transport via diffusion (extracellular to periplasm) | N-Acetyl-D-glucosamine(anhydrous)N-Acetylmuramic acid [extracellular space] <=> N-Acetyl-D-glucosamine(anhydrous)N-Acetylmuramic acid [periplasm] | several | - | - | -
L-arginine transport via diffusion (extracellular to periplasm) | L-Arginine [extracellular space] <=> L-Arginine [periplasm] | several | - | - | -
L-aspartate transport via diffusion (extracellular to periplasm) | L-Aspartate [extracellular space] <=> L-Aspartate [periplasm] | several | - | - | -
Butyrate transport via diffusion (extracellular to periplasm) | Butyrate (n-C4:0) [extracellular space] <=> Butyrate (n-C4:0) [periplasm] | several | - | WP_074598719.1 | -
Calcium (Ca+2) transport via diffusion (extracellular to periplasm) | Calcium [extracellular space] <=> Calcium [periplasm] | several | 3.6.3.8 | WP_074598719.1 | -
Cadmium (Cd+2) transport via diffusion (extracellular to periplasm) | Cadmium [extracellular space] <=> Cadmium [periplasm] | several | - | WP_074598719.1 | -
Citrate transport via diffusion (extracellular to periplasm) | Citrate [extracellular space] <=> Citrate [periplasm] | several | - | - | -
Cellobiose transport transport via diffusion extracellular to periplasm | Cellobiose [extracellular space] <=> Cellobiose [periplasm] | several | - | WP_074599641.1 | -
Cellobiose transport via permease | Cellobiose [periplasm] => Cellobiose [cytosol] | several | - | - | -
Chloride (Cl-1) transport via diffusion (extracellular to periplasm) | Chloride [extracellular space] <=> Chloride [periplasm] | several | - | WP_074598719.1 | -
CMP transport via diffusion (extracellular to periplasm) | CMP [extracellular space] <=> CMP [periplasm] | several | - | - | -
CO2 transport via diffusion (extracellular to periplasm) | CO2 [extracellular space] <=> CO2 [periplasm] | several | - | WP_074598719.1 | -
Cobalt (Co+2) transport via diffusion (extracellular to periplasm) | Co2+ [extracellular space] <=> Co2+ [periplasm] | several | - | WP_074598719.1 | -
L-carnitine transport via diffusion (extracellular to periplasm) | L-Carnitine [extracellular space] <=> L-Carnitine [periplasm] | several | - | - | -
Copper (Cu+2) transport via diffusion (extracellular to periplasm) | Cu2+ [extracellular space] <=> Cu2+ [periplasm] | several | - | WP_074598719.1 | -
Copper (Cu+1) transport via diffusion (extracellular to periplasm) | Cu+ [extracellular space] <=> Cu+ [periplasm] | several | - | WP_074598719.1 | -
L-cysteine transport via diffusion (extracellular to periplasm) | L-Cysteine [extracellular space] <=> L-Cysteine [periplasm] | several | - | - | -
DAMP transport via diffusion (extracellular to periplasm) | DAMP [extracellular space] <=> DAMP [periplasm] | several | - | - | -
D-arabinose transport via diffusion (extracellular to periplasm) | D Arabinose [extracellular space] <=> D Arabinose [periplasm] | several | - | WP_074599641.1 | -
DCMP transport via diffusion (extracellular to periplasm) | DCMP [extracellular space] <=> DCMP [periplasm] | several | - | - | -
DGMP transport via diffusion (extracellular to periplasm) | DGMP [extracellular space] <=> DGMP [periplasm] | several | - | - | -
Deoxyguanosine transport via diffusion (extracellular to periplasm) | Deoxyguanosine [extracellular space] <=> Deoxyguanosine [periplasm] | several | - | - | -
DTMP transport via diffusion (extracellular to periplasm) | DTMP [extracellular space] <=> DTMP [periplasm] | several | - | - | -
Ethanol transport via diffusion (extracellular to periplasm) | Ethanol [extracellular space] <=> Ethanol [periplasm] | several | - | WP_074598719.1 | -
Iron (II) transport via diffusion (extracellular to periplasm) | Fe2+ [extracellular space] <=> Fe2+ [periplasm] | several | - | WP_074598719.1 | -
Iron (III) transport via diffusion (extracellular to periplasm) | Fe3+ [extracellular space] <=> Fe3+ [periplasm] | several | - | WP_074598719.1 | -
Formate transport via diffusion (extracellular to periplasm) | Formate [extracellular space] <=> Formate [periplasm] | several | - | WP_074598719.1 | -
Fumarate transport via diffusion (extracellular to periplasm) | Fumarate [extracellular space] <=> Fumarate [periplasm] | several | - | - | -
D-galacturonate transport via diffusion (extracellular to periplasm) | D-Galacturonate [extracellular space] <=> D-Galacturonate [periplasm] | several | - | WP_074598719.1 | -
D-glucuronat transport via diffusion (extracellular to periplasm) | D-Glucuronate [extracellular space] <=> D-Glucuronate [periplasm] | several | - | WP_074598719.1 | -
Glycerol transport via diffusion (extracellular to periplasm) | Glycerol [extracellular space] <=> Glycerol [periplasm] | several | - | WP_074598719.1 | -
GMP transport via diffusion (extracellular to periplasm) | GMP [extracellular space] <=> GMP [periplasm] | several | - | - | -
Guanosine transport via diffusion (extracellular to periplasm) | Guanosine [extracellular space] <=> Guanosine [periplasm] | several | - | - | -
H2O transport via diffusion (extracellular to periplasm) | H2O [extracellular space] <=> H2O [periplasm] | several | - | WP_074598719.1 (can also be spontaneous) | -
Hydrogen transport via diffusion (extracellular to periplasm) | H2 [extracellular space] <=> H2 [periplasm] | several | - | WP_074598719.1 | -
Proton transport via diffusion (extracellular to periplasm) | H+ [extracellular space] <=> H+ [periplasm] | several | - | WP_074598719.1 | -
Hypoxanthine transport via diffusion (extracellular to periplasm) | Hypoxanthine [extracellular space] <=> Hypoxanthine [periplasm] | several | - | WP_074598719.1 | -
L-isoleucine transport via diffusion (extracellular to periplasm) | L-Isoleucine [extracellular space] <=> L-Isoleucine [periplasm] | several | - | WP_074598719.1 | -
IMP transport via diffusion (extracellular to periplasm) | IMP [extracellular space] <=> IMP [periplasm] | several | - | - | -
Inositol transport via diffusion (extracellular to periplasm) | Myo-Inositol [extracellular space] <=> Myo-Inositol [periplasm] | several | - | - | -
Potassium transport via diffusion (extracellular to periplasm) | Potassium [extracellular space] <=> Potassium [periplasm] | several | - | WP_074598719.1 | -
L-leucine transport via diffusion (extracellular to periplasm) | L-Leucine [extracellular space] <=> L-Leucine [periplasm] | several | - | WP_074598719.1 | -
L-lysine transport via diffusion (extracellular to periplasm) | L-Lysine [extracellular space] <=> L-Lysine [periplasm] | several | - | WP_074598719.1 | -
Malate transport via diffusion (extracellular to periplasm) | L-Malate [extracellular space] <=> L-Malate [periplasm] | several | - | - | -
Methanol transport via diffusion (extracellular to periplasm) | Methanol [extracellular space] <=> Methanol [periplasm] | several | - | WP_074598719.1 | -
Magnesium (Mg+2) transport via diffusion (extracellular to periplasm) | Magnesium [extracellular space] <=> Magnesium [periplasm] | several | - | WP_074598719.1 | -
Manganese (Mn+2) transport via diffusion (extracellular to periplasm) | Mn2+ [extracellular space] <=> Mn2+ [periplasm] | several | - | WP_074598719.1 | -
Sodium transport via diffusion (extracellular to periplasm) | Sodium [extracellular space] <=> Sodium [periplasm] | several | - | WP_074598719.1 | -
Ammonia transport via diffusion (extracellular to periplasm) | Ammonium [extracellular space] <=> Ammonium [periplasm] | several | - | WP_074598719.1 (can also be spontaneous) | -
Nickel transport via diffusion (extracellular to periplasm) | Nickel [extracellular space] <=> Nickel [periplasm] | several | - | WP_074598719.1 | -
Nitrite transport via diffusion (extracellular to periplasm) | Nitrite [extracellular space] <=> Nitrite [periplasm] | several | - | WP_074598719.1 | -
Nitrate transport via diffusion (extracellular to periplasm) | Nitrate [extracellular space] <=> Nitrate [periplasm] | several | - | WP_074598719.1 | -
Phosphate transport via diffusion (extracellular to periplasm) | Phosphate [extracellular space] <=> Phosphate [periplasm] | several | - | WP_074598719.1 | -
Pantothenate transport via diffusion (extracellular to periplasm) | (R)-Pantothenate [extracellular space] <=> (R)-Pantothenate [periplasm] | several | - | - | -
Propionate transport via diffusion | Propionate (n-C3:0) [extracellular space] <=> Propionate (n-C3:0) [periplasm] | several | - | WP_074598719.1 | -
L-Prolinylglycine transport via diffusion (extracellular to periplasm) | L-Prolinylglycine [extracellular space] <=> L-Prolinylglycine [periplasm] | several | - | - | -
Putrescine transport via diffusion (extracellular to periplasm) | Putrescine [extracellular space] <=> Putrescine [periplasm] | several | - | - | -
Pyruvate transport via diffusion (extracellular to periplasm) | Pyruvate [extracellular space] <=> Pyruvate [periplasm] | several | - | WP_074598719.1 | -
Ribose transport via diffusion (extracellular to periplasm) | D-Ribose [extracellular space] <=> D-Ribose [periplasm] | several | - | - | -
Salicin transport transport via diffusion extracellular to periplasm | Salicin [extracellular space] <=> Salicin [periplasm] | several | - | WP_074599641.1 | -
Sulfate transport via diffusion (extracellular to periplasm) | Sulfate [extracellular space] <=> Sulfate [periplasm] | several | - | WP_074598719.1 | -
L-tyrosine transport via diffusion (extracellular to periplasm) | L-Tyrosine [extracellular space] <=> L-Tyrosine [periplasm] | several | - | - | -
UMP transport via diffusion (extracellular to periplasm) | UMP [extracellular space] <=> UMP [periplasm] | several | - | - | -
L-valine transport via diffusion (extracellular to periplasm) | L-Valine [extracellular space] <=> L-Valine [periplasm] | several | - | WP_074598719.1 | -
XMP transport via diffusion (extracellular to periplasm) | Xanthosine 5'-phosphate [extracellular space] <=> Xanthosine 5'-phosphate [periplasm] | several | - | - | -
D-xylose transport via diffusion (extracellular to periplasm) | D-Xylose [extracellular space] <=> D-Xylose [periplasm] | several | - | - | -
L-xylulose transport via diffusion (extracellular to periplasm) | L-Xylulose [extracellular space] <=> L-Xylulose [periplasm] | several | - | - | -
Zinc (Zn+2) transport via diffusion (extracellular to periplasm) | Zinc [extracellular space] <=> Zinc [periplasm] | several | - | WP_074598719.1 | -

Subsystem: Transport, Outer Membrane Porin